One subsystem of EMBL GEMs Syntrophomonas palmitatica JCM 14374, a genome-scale metabolic model of Syntrophomonas palmitatica JCM 14374: 12 reactions and 5 genes.
The model file names no subsystems; reactions are grouped by the subsystem or pathway that their identifiers have in BiGG, VMH, KEGG or MetaCyc, so a group may be only a fragment of its pathway.

reaction | equation | compartment | EC | gene rule | PMID
N-Acetylneuraminate pyruvate-lyase | N-Acetyl-D-mannosamine + H2O + Phosphoenolpyruvate → N-Acetylneuraminate + Phosphate | cytosol | 2.5.1.56 | WP_054693873.1 | -
Murein D,D-carboxypeptidase (murein5p3p) (periplasm) | H2O + Two linked disacharide pentapeptide and tripeptide murein units (uncrosslinked, middle of chain) → D-Alanine + Two linked disacharide tetrapeptide and tripeptide murein units (uncrosslinked, middle of chain) | periplasm | 3.4.16.4 | WP_083453905.1 | -
Murein polymerizing transglycosylase | 2 Undecaprenyl-diphospho-N-acetylmuramoyl-(N-acetylglucosamine)-L-ala-D-glu-meso-2,6-diaminopimeloyl-D-ala-D-ala [cytosol] → 2 H+ [cytosol] + 2 Undecaprenyl diphosphate [cytosol] + Two linked disacharide pentapeptide murein units (uncrosslinked, middle of chain) [periplasm] | several | - | WP_054693139.1 or WP_054694531.1 | -
Murein crosslinking transpeptidase 1A:(A2pm->D-ala) (periplasm) | Two linked disacharide pentapeptide murein units (uncrosslinked, middle of chain) → D-Alanine + Two disacharide linked murein units, pentapeptide crosslinked tetrapeptide (A2pm->D-ala) (middle of chain) | periplasm | - | WP_054695533.1 | -
Murein D,D-carboxypeptidase (murein5px4p) (periplasm) | H2O + Two disacharide linked murein units, pentapeptide crosslinked tetrapeptide (A2pm->D-ala) (middle of chain) → D-Alanine + Two disacharide linked murein units, tetrapeptide corsslinked tetrapeptide (A2pm->D-ala) (middle of chain) | periplasm | 3.4.16.4 | WP_083453905.1 | -
Murein crosslinking transpeptidase 1B:(A2pm->A2pm) (periplasm) | Two linked disacharide pentapeptide murein units (uncrosslinked, middle of chain) → D-Alanyl-D-alanine + Two disacharide linked murein units, pentapeptide corsslinked tripeptide (A2pm->A2pm) (middle of chain) | periplasm | - | WP_054695533.1 | -
Murein L,D-carboxypeptidase (murein5px3p) (periplasm) | H2O + Two disacharide linked murein units, pentapeptide corsslinked tripeptide (A2pm->A2pm) (middle of chain) → D-Alanyl-D-alanine + Two disacharide linked murein units, tripeptide crosslinked tripeptide (A2pm->A2pm) (middle of chain) | periplasm | 3.4.17.13 | - | -
Murein D,D-carboxypeptidase (murein5p5p) (periplasm) | H2O + Two linked disacharide pentapeptide murein units (uncrosslinked, middle of chain) → D-Alanine + Two linked disacharide pentapeptide and tetrapeptide murein units (uncrosslinked, middle of chain) | periplasm | 3.4.16.4 | WP_083453905.1 | -
Murein D,D-carboxypeptidase (murein5p4p) (periplasm) | H2O + Two linked disacharide pentapeptide and tetrapeptide murein units (uncrosslinked, middle of chain) → D-Alanine + Two linked disacharide tetrapeptide murein units (uncrosslinked, middle of chain) | periplasm | 3.4.16.4 | WP_083453905.1 | -
Murein polymerizing transglycosylase 2 (three linked units) | Undecaprenyl-diphospho-N-acetylmuramoyl-(N-acetylglucosamine)-L-ala-D-glu-meso-2,6-diaminopimeloyl-D-ala-D-ala [cytosol] + Two linked disacharide pentapeptide murein units (uncrosslinked, middle of chain) [periplasm] → H+ [cytosol] + Undecaprenyl diphosphate [cytosol] + Three linked disacharide pentapeptide murein units (uncrosslinked, middle of chain) [periplasm] | several | - | - | -
Murein crosslinking transpeptidase 1A:(A2pm->D-ala) (periplasm) | Three linked disacharide pentapeptide murein units (uncrosslinked, middle of chain) → 2 D-Alanine + Three disacharide linked murein units (pentapeptide crosslinked tetrapeptide (A2pm->D-ala) tetrapeptide corsslinked tetrapeptide (A2pm->D-ala)) (middle of chain) | periplasm | - | WP_054695533.1 | -
Murein D,D-carboxypeptidase (murein5px4px4p) (periplasm) | H2O + Three disacharide linked murein units (pentapeptide crosslinked tetrapeptide (A2pm->D-ala) tetrapeptide corsslinked tetrapeptide (A2pm->D-ala)) (middle of chain) → D-Alanine + Three disacharide linked murein units (tetrapeptide crosslinked tetrapeptide (A2pm->D-ala) & tetrapeptide corsslinked tetrapeptide (A2pm->D-ala)) (middle of chain) | periplasm | 3.4.16.4 | WP_083453905.1 | -

Genes: WP_054693873.1, WP_054695533.1, WP_083453905.1, WP_054693139.1, WP_054694531.1

Subsystem: Murein Biosynthesis